Organism: Bartonella rattimassiliensis 15908. Proteins placed by automatic annotation (unreviewed entries).

Sub-pathway: (R)-lactate from methylglyoxal
Step 2 of 2: hydroxyacylglutathione hydrolase (EC 3.1.2.6). Genes: gloB (MCY_00958, J1JL65)
  an S-(2-hydroxyacyl)glutathione + H2O = a 2-hydroxy carboxylate + glutathione + H(+) [RHEA:21864]

Pathway: methylglyoxal degradation (secondary metabolite metabolism) in Bartonella rattimassiliensis 15908.
